MapMan bin: Cell cycle organisation > mitosis and meiosis > sister chromatid separation > cohesin regulator complex
Species: Oryza sativa ssp. indica
Database: MapMan bin assignment (PLAZA 5.0)
Identifier: 13.3.4.1
Parent bin: Cell cycle organisation > mitosis and meiosis > sister chromatid separation
Child terms with annotated genes: Cell cycle organisation > mitosis and meiosis > sister chromatid separation > cohesin regulator complex > component SMC1/TTN8 (1); Cell cycle organisation > mitosis and meiosis > sister chromatid separation > cohesin regulator complex > component SMC3/TTN7 (3); Cell cycle organisation > mitosis and meiosis > sister chromatid separation > cohesin regulator complex > mitotic-specific Kleisin-type component SCC1 (3); Cell cycle organisation > mitosis and meiosis > sister chromatid separation > cohesin regulator complex > meiotic-specific Kleisin-type component SYN1 (1); Cell cycle organisation > mitosis and meiosis > sister chromatid separation > cohesin regulator complex > component SCC3 (1)

Cell cycle organisation > mitosis and meiosis > sister chromatid separation > cohesin regulator complex > component SMC1/TTN8 (1):
OsR498G1222190800.01

Cell cycle organisation > mitosis and meiosis > sister chromatid separation > cohesin regulator complex > component SMC3/TTN7 (3):
- OsR498G0202911600.01
- OsR498G0202912200.01
- OsR498G0202911400.01

Cell cycle organisation > mitosis and meiosis > sister chromatid separation > cohesin regulator complex > mitotic-specific Kleisin-type component SCC1 (3):
OsR498G0102511200.01, OsR498G0408799300.01, OsR498G0815585700.01

Cell cycle organisation > mitosis and meiosis > sister chromatid separation > cohesin regulator complex > meiotic-specific Kleisin-type component SYN1 (1):
- OsR498G0511404300.01

Cell cycle organisation > mitosis and meiosis > sister chromatid separation > cohesin regulator complex > component SCC3 (1):
- OsR498G0509902300.01
